Glycine biosynthesis in Streptomyces xiamenensis

Class: Amino-acid biosynthesis. Proteins placed by automatic annotation (unreviewed entries).

Sub-pathway: glycine from L-serine
Step 1 of 1: glycine hydroxymethyltransferase (EC 2.1.2.1). Genes: glyA (SXIM_42970, A0A0F7CQ27), glyA (SXIM_50170, A0A0F7CQH1)
  (6R)-5,10-methylene-5,6,7,8-tetrahydrofolate + glycine + H2O = (6S)-5,6,7,8-tetrahydrofolate + L-serine [RHEA:15481]
